Organism: Coturnix japonica. Proteins placed by automatic annotation (unreviewed entries).

Sub-pathway: D-glucuronate from myo-inositol
Step 1 of 1: inositol oxygenase (EC 1.13.99.1). Genes: MIOX (A0A8C2Y4R5)
  myo-inositol + O2 = D-glucuronate + H2O + H(+) [RHEA:23696]

Pathway: myo-inositol degradation into D-glucuronate (polyol metabolism) in Coturnix japonica.
